Organism: Acinetobacter brisouii CIP 110357. Proteins placed by automatic annotation (unreviewed entries).

Sub-pathway: dUMP from dCTP (dUTP route)
Step 1 of 2: dCTP deaminase (EC 3.5.4.13). Genes: dcd (P255_02075, V2UNJ7)
  dCTP + H2O + H(+) = dUTP + NH4(+) [RHEA:22680]
Step 2 of 2: dUTP diphosphatase (EC 3.6.1.23). Genes: dut (P255_00431, V2UUH3)
  dUTP + H2O = dUMP + diphosphate + H(+) [RHEA:10248]

Pathway: dUMP biosynthesis (pyrimidine metabolism) in Acinetobacter brisouii CIP 110357.
